MapMan bin: Solute transport > channels > anion channel (QUAC/ALMT)
Species: Oryza sativa ssp. japonica
Database: MapMan bin assignment (PLAZA 5.0)
Identifier: 24.3.11
Parent bin: Solute transport > channels

Genes assigned to this bin (10):
LOC4340924, LOC4335813, LOC4327877, LOC4336695, LOC4324653, LOC4340720, LOC4349462, LOC107275756, Os02g0673000, LOC4330288
